LPS lipid A biosynthesis in Cupriavidus plantarum

Class: Bacterial outer membrane biogenesis. Proteins placed by automatic annotation (unreviewed entries).

Member: glucosamine-1-phosphate N-acetyltransferase (EC 2.3.1.157); UDP-N-acetylglucosamine diphosphorylase (EC 2.7.7.23). Genes: glmU (C7419_1012632, A0A316F3B6)
  alpha-D-glucosamine 1-phosphate + acetyl-CoA = N-acetyl-alpha-D-glucosamine 1-phosphate + CoA + H(+) [RHEA:13725]
  N-acetyl-alpha-D-glucosamine 1-phosphate + UTP + H(+) = UDP-N-acetyl-alpha-D-glucosamine + diphosphate [RHEA:13509]
Member: UDP-3-O-(3-hydroxymyristoyl)glucosamine N-acyltransferase (EC 2.3.1.191). Genes: lpxD (C7419_1011415, A0A316F1Y3)
  a UDP-3-O-[(3R)-3-hydroxyacyl]-alpha-D-glucosamine + a (3R)-hydroxyacyl-[ACP] = a UDP-2-N,3-O-bis[(3R)-3-hydroxyacyl]-alpha-D-glucosamine + holo-[ACP] + H(+) [RHEA:53836]
Member: lipid-A-disaccharide synthase (EC 2.4.1.182). Genes: lpxB (C7419_1011412, A0A316FIT2)
  a lipid X + a UDP-2-N,3-O-bis[(3R)-3-hydroxyacyl]-alpha-D-glucosamine = a lipid A disaccharide + UDP + H(+) [RHEA:67828]
